Myo-inositol degradation into acetyl-CoA in Companilactobacillus nodensis DSM 19682 = JCM 14932 = NBRC 107160

Class: Polyol metabolism. Proteins placed by automatic annotation (unreviewed entries).

Sub-pathway: acetyl-CoA from myo-inositol
Step 2 of 7: myo-inosose-2 dehydratase (EC 4.2.1.44). Genes: iolE (FD03_GL000948, A0A0R1KAT8)
  scyllo-inosose = 3D-3,5/4-trihydroxycyclohexane-1,2-dione + H2O [RHEA:14065]
Step 7 of 7: methylmalonate-semialdehyde dehydrogenase (CoA acylating) (EC 1.2.1.27). Genes: iolA (FD03_GL000953, A0A0R1KH14)
  3-oxopropanoate + NAD(+) + CoA + H2O = hydrogencarbonate + acetyl-CoA + NADH + H(+) [RHEA:76615]
  2-methyl-3-oxopropanoate + NAD(+) + CoA + H2O = propanoyl-CoA + hydrogencarbonate + NADH + H(+) [RHEA:20804]
